CTP biosynthesis via de novo pathway in Maridesulfovibrio ferrireducens

Class: Pyrimidine metabolism. Proteins placed by automatic annotation (unreviewed entries).

Sub-pathway: UDP from UMP (UMPK route)
Step 1 of 1: UMP kinase (EC 2.7.4.22). Genes: pyrH (SAMN05660337_1880, A0A1G9GUN5)
  UMP + ATP = UDP + ADP [RHEA:24400]

Sub-pathway: CTP from UDP
Step 2 of 2: CTP synthase (glutamine hydrolyzing) (EC 6.3.4.2). Genes: pyrG (SAMN05660337_0988, A0A1G9E7T4)
  UTP + L-glutamine + ATP + H2O = CTP + L-glutamate + ADP + phosphate + 2 H(+) [RHEA:26426]
  UTP + NH4(+) + ATP = CTP + ADP + phosphate + 2 H(+) [RHEA:16597]
  L-glutamine + H2O = L-glutamate + NH4(+) [RHEA:15889]
